# IL2RG
Organism: Callithrix jacchus

Ligands in cell-cell communication lists:
IL13: listed by ConnectomeDB2025; inferred from the human pair; PMID 8920992
IL15: listed by ConnectomeDB2025; inferred from the human pair; PMID 8568232
IL2: listed by ConnectomeDB2025; inferred from the human pair; PMID 8049354
IL21: listed by ConnectomeDB2025; inferred from the human pair; PMID 11418623
IL4: listed by ConnectomeDB2025; inferred from the human pair; PMID 8266078
IL7: listed by ConnectomeDB2025; inferred from the human pair; PMID 11858939, 7522165, 8128231, 8266077
IL9: listed by ConnectomeDB2025; inferred from the human pair; PMID 9535918